MapMan bin: Protein homeostasis > proteolysis > metallopeptidase activities > carboxypeptidase activities > M28-class carboxypeptidase
Species: Beta vulgaris
Database: MapMan bin assignment (PLAZA 5.0)
Identifier: 19.4.5.7.3
Parent bin: Protein homeostasis > proteolysis > metallopeptidase activities > carboxypeptidase activities

Genes assigned to this bin (3):
- EL10Ac3g06276
- EL10Ac3g06545
- EL10Ac6g13486
